Organism: Musa acuminata
Source: MapMan bin assignment (PLAZA 5.0)

Genes assigned to this bin (19):
Ma02_g17220, Ma03_g04810, Ma03_g28170, Ma04_g02140, Ma04_g37450, Ma05_g00670, Ma05_g00680, Ma05_g21560, Ma06_g02150, Ma06_g03580, Ma06_g03590, Ma06_g28460, Ma07_g16040, Ma09_g02690, Ma09_g11330, Ma09_g13130, Ma09_g21620, Ma09_g24360, Ma09_g30780

MapMan bin: Solute transport > channels > ligand-gated cation channel (GLR)
Identifier: 24.3.9
Parent bin: Solute transport > channels
